Pathway: Bacterial secretion system - Corynebacterium stationis
KEGG pathway csta03070
Organism: Corynebacterium stationis (Prokaryotes > Bacteria > Actinomycetota > Corynebacterium)
Derived from the reference map by orthology, which does not show that the pathway is active here.
Class: Environmental Information Processing > Membrane transport

## Genes
- CSTAT_06095: preprotein translocase subunit SecD [K03072]
- CSTAT_06100: preprotein translocase subunit SecF [K03074]
- CSTAT_02280: preprotein translocase subunit SecE [K03073]
- CSTAT_06795: preprotein translocase subunit SecG [K03075]
- CSTAT_02565: preprotein translocase subunit SecY [K03076]
- CSTAT_06090: preprotein translocase subunit YajC [K03210]
- CSTAT_13135: preprotein translocase subunit YidC [K03217]
- CSTAT_09990: preprotein translocase subunit SecA [K03070; EC 7.4.2.8]
- secA (CSTAT_06320): preprotein translocase subunit SecA [K03070; EC 7.4.2.8]
- CSTAT_05170: cell division protein FtsY [K03110]
- CSTAT_05220: signal recognition particle [K03106; EC 3.6.5.4]
- CSTAT_06505: MttA/family protein [K03116]
- CSTAT_08300: translocase [K03117]
- CSTAT_06500: hypothetical protein [K03118]
